MapMan bin: Cellular respiration > tricarboxylic acid cycle > succinate dehydrogenase complex > assembly > assembly factor (SDHAF4)
Species: Marchantia polymorpha
Database: MapMan bin assignment (PLAZA 5.0)
Identifier: 2.3.6.2.2
Parent bin: Cellular respiration > tricarboxylic acid cycle > succinate dehydrogenase complex > assembly

Genes assigned to this bin (1):
- Mapoly0007s0050
